EMBL GEMs Altererythrobacter dongtanensis KCTC 22672: Arginine and proline metabolism
Organism: Altererythrobacter dongtanensis KCTC 22672
31 reactions and 26 genes.
The model file names no subsystems; reactions are grouped by the subsystem or pathway that their identifiers have in BiGG, VMH, KEGG or MetaCyc, so a group may be only a fragment of its pathway.

reaction | equation | compartment | EC | gene rule | PMID
Acetylornithine deacetylase | N2-Acetyl-L-ornithine + H2O -> Acetate + Ornithine | cytosol | 3.5.1.16 | WP_067674817.1 or WP_067676418.1 | -
Ornithine carbamoyltransferase | Carbamoyl phosphate + Ornithine <-> L-Citrulline + H+ + Phosphate | cytosol | 2.1.3.3 | WP_067675313.1 | -
Argininosuccinate synthase | L-Aspartate + ATP + L-Citrulline -> AMP + N(omega)-(L-Arginino)succinate + H+ + Diphosphate | cytosol | 6.3.4.5 | WP_067677586.1 | -
Argininosuccinate lyase | N(omega)-(L-Arginino)succinate <-> L-Arginine + Fumarate | cytosol | 4.3.2.1 | WP_067678157.1 | -
Arginine succinyltransferase | L-Arginine + Succinyl-CoA -> CoA + H+ + N2-Succinyl-L-arginine | cytosol | 2.3.1.109 | WP_067678673.1 | -
Succinylarginine dihydrolase | 2 H+ + 2 H2O + N2-Succinyl-L-arginine -> CO2 + 2 Ammonium + N2-Succinyl-L-ornithine | cytosol | 3.5.3.23 | WP_067675316.1 or WP_067682355.1 | -
Succinylornithine transaminase | 2-Oxoglutarate + N2-Succinyl-L-ornithine -> L-Glutamate + N2-Succinyl-L-glutamate 5-semialdehyde | cytosol | 2.6.1.81 | WP_067675316.1 | -
N-acetylglutamate synthase | Acetyl-CoA + L-Glutamate -> N-Acetyl-L-glutamate + CoA + H+ | cytosol | 2.3.1.1 | WP_067679118.1 | -
Acetylglutamate kinase | N-Acetyl-L-glutamate + ATP -> N-Acetyl-L-glutamyl 5-phosphate + ADP | cytosol | 2.7.2.8 | WP_067676340.1 | -
N-acetyl-g-glutamyl-phosphate reductase | N-Acetyl-L-glutamate 5-semialdehyde + NADP+ + Phosphate <-> N-Acetyl-L-glutamyl 5-phosphate + H+ + NADPH | cytosol | 1.2.1.38 | WP_067677954.1 | -
Acetylornithine transaminase | N2-Acetyl-L-ornithine + 2-Oxoglutarate <-> N-Acetyl-L-glutamate 5-semialdehyde + L-Glutamate | cytosol | 2.6.1.11 | WP_067675316.1 | -
N-acetylornithine deacetylase | N-Acetyl-L-glutamate 5-semialdehyde + H2O -> Acetate + L-Glutamate 5-semialdehyde | cytosol | - | WP_067674817.1 or WP_067676418.1 | -
L-glutamate 5-semialdehyde dehydratase (spontaneous) | L-Glutamate 5-semialdehyde -> 1-Pyrroline-5-carboxylate + H+ + H2O | cytosol | - | none (spontaneous) | -
1-pyrroline-5-carboxylate dehydrogenase | 1-Pyrroline-5-carboxylate + 2 H2O + NAD+ -> L-Glutamate + H+ + NADH | cytosol | 1.5.1.12 | WP_067676315.1 | -
Glutamate 5-kinase | ATP + L-Glutamate -> ADP + L-Glutamate 5-phosphate | cytosol | 2.7.2.11 | WP_067678055.1 | -
Glutamate-5-semialdehyde dehydrogenase | L-Glutamate 5-phosphate + H+ + NADPH -> L-Glutamate 5-semialdehyde + NADP+ + Phosphate | cytosol | 1.2.1.41 | WP_067675708.1 | -
Pyrroline-5-carboxylate reductase | 1-Pyrroline-5-carboxylate + 2 H+ + NADPH -> NADP+ + L-Proline | cytosol | 1.5.1.2 | WP_067678046.1 | -
Proline dehydrogenase | FAD + L-Proline -> 1-Pyrroline-5-carboxylate + FADH2 + H+ | cytosol | 1.5.99.8 | WP_067676315.1 | -
Pyrroline-5-carboxylate reductase(nadh) | 1-Pyrroline-5-carboxylate + 2 H+ + NADH -> NAD+ + L-Proline | cytosol | 1.5.99.8 | WP_067678046.1 | -
Succinylglutamic semialdehyde dehydrogenase | H2O + NAD+ + N2-Succinyl-L-glutamate 5-semialdehyde -> 2 H+ + NADH + N2-Succinyl-L-glutamate | cytosol | 1.2.1.71 | WP_067681246.1 | -
Succinylglutamate desuccinylase | H2O + N2-Succinyl-L-glutamate -> L-Glutamate + Succinate | cytosol | 3.5.1.96 | - | -
Ornithine cyclodeaminase | Ornithine -> Ammonium + L-Proline | cytosol | 4.3.1.12 | WP_067674820.1 | -
Ornithine Decarboxylase | H+ + Ornithine -> CO2 + Putrescine | cytosol | 4.1.1.17 | WP_067678964.1 | -
Putrescine Transaminase | 2-Oxoglutarate + Putrescine -> 4-Aminobutanal + L-Glutamate | cytosol | 2.6.1.82 | - | -
Aminobutyraldehyde dehydrogenase | 4-Aminobutanal + H2O + NAD+ -> 4-Aminobutanoate + 2 H+ + NADH | cytosol | 1.2.1.3 | WP_067676579.1 | -
4-aminobutyrate transaminase | 4-Aminobutanoate + 2-Oxoglutarate -> L-Glutamate + Succinic semialdehyde | cytosol | 2.6.1.19 | - | -
Succinate-semialdehyde dehydrogenase (NAD) | H2O + NAD+ + Succinic semialdehyde -> 2 H+ + NADH + Succinate | cytosol | 1.2.1.24 | WP_067676579.1 | -
Succinate-semialdehyde dehydrogenase (NADP) | H2O + NADP+ + Succinic semialdehyde -> 2 H+ + NADPH + Succinate | cytosol | 1.2.1.79 | WP_067674998.1 or WP_067676579.1 or WP_067680921.1 | -
Ornithine transaminase | 2-Oxoglutarate + Ornithine -> L-Glutamate + L-Glutamate 5-semialdehyde | cytosol | 2.6.1.13 | WP_067675316.1 | -
Aminopeptidase (pro-gly) | H2O + L-Prolinylglycine -> Glycine + L-Proline | cytosol | - | WP_067676175.1 or WP_067677963.1 or WP_067678701.1 | -
Carbamoyl-phosphate synthase (glutamine-hydrolysing) | 2 ATP + L-Glutamine + H2O + Bicarbonate -> 2 ADP + Carbamoyl phosphate + L-Glutamate + 2 H+ + Phosphate | cytosol | 6.3.5.5 | WP_067679635.1 or WP_067679647.1 or (WP_067679635.1 and WP_067679647.1) | -